A KEGG organism pathway
Organism: Aeribacillus pallidus (Prokaryotes > Bacteria > Bacilli > Aeribacillus)
Derived from the reference map by orthology, which does not show that the pathway is active here.
Only part of this genome's gene assignments is listed here.

## Genes
AP3564_07615: undecaprenyl-phosphate alpha-N-acetylglucosaminyl 1-phosphate transferase [K02851; EC 2.7.8.33, 2.7.8.35]
AP3564_07630: undecaprenyl-phosphate alpha-N-acetylglucosaminyl 1-phosphate transferase [K02851; EC 2.7.8.33, 2.7.8.35]

This pathway is O-Antigen repeat unit biosynthesis - Aeribacillus pallidus.
KEGG pathway apak00542
Class: Metabolism > Glycan biosynthesis and metabolism
